Glycine biosynthesis in Roseobacter litoralis Och 149

Class: Amino-acid biosynthesis. Proteins placed by automatic annotation (unreviewed entries).

Sub-pathway: glycine from L-serine
Step 1 of 1: glycine hydroxymethyltransferase (EC 2.1.2.1). Genes: glyA (RLO149_c036790, F7ZBL5), glyA (RLO149_c004470, F7ZIF6)
  (6R)-5,10-methylene-5,6,7,8-tetrahydrofolate + glycine + H2O = (6S)-5,6,7,8-tetrahydrofolate + L-serine [RHEA:15481]
